A KEGG organism pathway
Organism: Methanofervidicoccus sp. A16 (Prokaryotes > Archaea > Methanobacteriota > Methanofervidicoccus)
Derived from the reference map by orthology, which does not show that the pathway is active here.

## Reaction sequence 1
Step 1: UDP-glucose => UDP-glucuronate. UDP-glucose + H2O + 2 NAD+ <=> UDP-glucuronate + 2 NADH + 2 H+ (R00286, EC 1.1.1.22). Catalysed by UDPglucose 6-dehydrogenase: CFE53_01615.
Step 2: UDP-glucuronate <=> UDP-D-galacturonate (R01385, EC 5.1.3.6). Catalysed by UDP-glucuronate 4-epimerase: CFE53_01680.

This pathway is Ascorbate and aldarate metabolism - Methanofervidicoccus sp. A16.
KEGG pathway metf00053
Class: Metabolism > Carbohydrate metabolism

## Modules complete in this genome
UDP-GlcA/GalA biosynthesis, UDP-Glc => UDP-GlcA => UDP-GalA (M00999)
